A KEGG organism pathway
Organism: Apteryx mantelli mantelli (North Island brown kiwi) (Eukaryotes > Animals > Birds > Palaeognathae)
Projected from a reference pathway through KEGG orthologs, so not all of it need apply to this organism.

## Interactions and regulation (reference wiring, genes placed by orthology)
  Key: -> activation, -| inhibition, => induced expression, =| repressed expression, --- binding, -+- dissociation, ..> indirect effect, -/- lost interaction, ... state change.
  SEC13/SEC31A/SEC31B --- SEC23B group (SEC23B, SEC23A, SEC24B, SEC24D, SEC24A, SEC24C); SAR1B/SAR1A
  PREB -> SAR1B/SAR1A
  ERO1A/ERO1B -> P4HB group (P4HB, PDIA4, PDIA6, ERP29, TXNDC5)
  BCAP31 --- the complex of SSR1 group (SSR1, SSR2, SSR3, SSR4) + SEC61A1 group (SEC61A1, SEC61A2, SEC61B, SEC61G)
  SVIP -| UBXN4 group (UBXN4, UBXN2A, UBXN6, NSFL1C); NPLOC4
  SVIP --- VCP
  UBXN4 group --- VCP
  NPLOC4 --- VCP; UFD1L
  EIF2AK3 phosphorylates EIF2S1
  EIF2AK3 -> NFE2L2
  EIF2S1 -> ATF4
  WFS1 -| ATF6
  ERN1/ERN2 -> TRAF2; 106492738 [XBP1]/106492739 [XBP1]
  TRAF2 -> MAP3K5
  BCL2 -| BAK1
  BAK1 -> CAPN1/CAPN11/CAPN2

## Genes
  SEC61A1 (106500278): Sec61 translocon alpha 1 subunit [K10956]
  SEC61A2 (106485094): Sec61 translocon alpha 2 subunit [K10956]
  SEC61B (106496978): Sec61 translocon beta subunit [K09481]
  SEC61G (106495286): Sec61 translocon gamma subunit [K07342]
  SEC62 (106486576): SEC62 homolog, preprotein translocation factor [K12275]
  SEC63 (106489694): SEC63 homolog, protein translocation regulator [K09540]
  RPN1 (106500274): ribophorin I [K12666]
  RPN2 (106488112): ribophorin II [K12667]
  DAD1 (106488048): defender against cell death 1 [K12668]
  DDOST (106487501): dolichyl-diphosphooligosaccharide--protein glycosyltransferase non-catalytic subunit [K12670]
  STT3B (106491217): STT3B, catalytic subunit of the oligosaccharyltransferase complex [K07151; EC 2.4.99.18]
  STT3A (106498504): STT3A, catalytic subunit of the oligosaccharyltransferase complex [K07151; EC 2.4.99.18]
  MAGT1 (106489319): magnesium transporter 1 [K19478]
  TUSC3 (106490206): tumor suppressor candidate 3 [K19478]
  OSTC (106491835): oligosaccharyltransferase complex non-catalytic subunit [K26501]
  TMEM258 (106484372): transmembrane protein 258 [K26502]
  CKAP4 (106488862): cytoskeleton associated protein 4 [K13999]
  RRBP1 (106494159): ribosome binding protein 1 [K14000]
  SIL1 (106488083): SIL1 nucleotide exchange factor [K14001]
  HYOU1 (106485192): hypoxia up-regulated 1 [K09486]
  HSPA5 (106495036): heat shock protein family A (Hsp70) member 5 [K09490; EC 5.6.1.10]
  DNAJB11 (106493715): DnaJ heat shock protein family (Hsp40) member B11 [K09517]
  DNAJC1 (106489932): DnaJ heat shock protein family (Hsp40) member C1 [K09521]
  DNAJC3 (106491635): DnaJ heat shock protein family (Hsp40) member C3 [K09523]
  DNAJC10 (106499273): DnaJ heat shock protein family (Hsp40) member C10 [K09530; EC 1.8.4.-]
  HSP90B1 (106488630): heat shock protein 90 beta family member 1 [K09487]
  CANX (106493468): calnexin [K08054]
  PDIA3 (106494102): protein disulfide isomerase family A member 3 [K08056; EC 5.3.4.1]
  CALR3 (106495599): calreticulin 3 [K08057]
  MAN1C1 (106485019): mannosidase alpha class 1C member 1 [K01230; EC 3.2.1.113]
  MAN1A1 (106498000): mannosidase alpha class 1A member 1 [K01230; EC 3.2.1.113]
  MAN1A2 (106497207): mannosidase alpha class 1A member 2 [K01230; EC 3.2.1.113]
  MAN1B1 (106494264): mannosidase alpha class 1B member 1 [K23741; EC 3.2.1.209]
  LMAN2 (106489782): lectin, mannose binding 2 [K10082]
  LMAN1 (106487262): lectin, mannose binding 1 [K10080]
  PREB (106484362): prolactin regulatory element binding [K14003]
  SAR1B (106487229): secretion associated Ras related GTPase 1B [K07953; EC 3.6.5.-]
  SAR1A (106492659): secretion associated Ras related GTPase 1A [K07953; EC 3.6.5.-]
  SEC13 (106494638): SEC13 homolog, nuclear pore and COPII coat complex component [K14004]
  SEC31A (106496662): SEC31 homolog A, COPII coat complex component [K14005]
  SEC31B (106497782): SEC31 homolog B, COPII coat complex component [K14005]
  SEC23B (106494162): Sec23 homolog B, coat complex II component [K14006]
  SEC23A (106482850): Sec23 homolog A, coat complex II component [K14006]
  SEC24B (106492045): SEC24 homolog B, COPII coat complex component [K14007]
  SEC24D (106492065): SEC24 homolog D, COPII coat complex component [K14007]
  SEC24A (106487176): SEC24 homolog A, COPII coat complex component [K14007]
  SEC24C (106498936): SEC24 homolog C, COPII coat complex component [K14007]
  UGGT1 (106484465): UDP-glucose glycoprotein glucosyltransferase 1 [K11718; EC 2.4.1.-]
  UGGT2 (106491675): UDP-glucose glycoprotein glucosyltransferase 2 [K11718; EC 2.4.1.-]
  EDEM1 (106489797): ER degradation enhancing alpha-mannosidase like protein 1 [K10084]
  EDEM2 (106490120): ER degradation enhancing alpha-mannosidase like protein 2 [K10085]
  EDEM3 (106495781): ER degradation enhancing alpha-mannosidase like protein 3 [K10086]
  P4HB (106487101): prolyl 4-hydroxylase subunit beta [K09580; EC 5.3.4.1]
  PDIA4 (106492831): protein disulfide isomerase family A member 4 [K09582; EC 5.3.4.1]
  PDIA6 (106494748): protein disulfide isomerase family A member 6 [K09584; EC 5.3.4.1]
  ERP29 (106492968): endoplasmic reticulum protein 29 [K09586]
  TXNDC5 (106483742): thioredoxin domain containing 5 [K13984; EC 5.3.4.1]
  ERO1A (106484904): endoplasmic reticulum oxidoreductase 1 alpha [K10950; EC 1.8.4.-]
  ERO1B (106485405): endoplasmic reticulum oxidoreductase 1 beta [K10976; EC 1.8.4.-]
  106492775: protein OS-9-like [K10088]
  106492777: protein OS-9-like [K10088]
  106488608: protein OS-9-like [K10088]
  ERLEC1 (106490455): endoplasmic reticulum lectin 1 [K14008]
  SSR1 (106500455): signal sequence receptor subunit 1 [K13249]
  SSR2 (106492306): signal sequence receptor subunit 2 [K13250]
  SSR3 (106497178): signal sequence receptor subunit 3 [K13251]
  SSR4 (106483820): signal sequence receptor subunit 4 [K04571]
  BCAP31 (106497493): B-cell receptor-associated protein 31 [K14009]
  106500113: translocating chain-associated membrane protein 1-like [K14010]
  TRAM1 (106484625): translocation associated membrane protein 1 [K14010]
  DERL1 (106496228): derlin 1 [K11519]
  DERL3 (106486237): derlin 3 [K13989]
  DERL2 (106497326): derlin 2 [K13989]
  UBXN4 (106498456): UBX domain protein 4 [K24348]
  UBXN2A (106496415): UBX domain protein 2A [K24349]
  UBXN6 (106497723): UBX domain protein 6 [K14011]
  NSFL1C (106493216): NSFL1 cofactor [K14012]
  SVIP (106498145): small VCP interacting protein [K14014]
  VCP (106492905): valosin containing protein [K13525]
  NPLOC4 (106491503): NPL4 homolog, ubiquitin recognition factor [K14015]
  UFD1L (106486871): ubiquitin fusion degradation 1 like (yeast) [K14016]
  106486146: heat shock 70 kDa protein 1A-like [K03283]
  HSPA8 (106490234): heat shock protein family A (Hsp70) member 8 [K03283]
  106482183: dnaJ homolog subfamily A member 1-like [K09502]
  106491494: dnaJ homolog subfamily A member 1-like [K09502]
  DNAJA1 (106495967): DnaJ heat shock protein family (Hsp40) member A1 [K09502]
  DNAJA2 (106483295): DnaJ heat shock protein family (Hsp40) member A2 [K09503]
  DNAJB2 (106499084): DnaJ heat shock protein family (Hsp40) member B2 [K09508]
  DNAJB12 (106492651): DnaJ heat shock protein family (Hsp40) member B12 [K09518]
  DNAJC5G (106497702): DnaJ heat shock protein family (Hsp40) member C5 gamma [K09525]
  DNAJC5 (106492680): DnaJ heat shock protein family (Hsp40) member C5 [K09525]
  DNAJC5B (106484588): DnaJ heat shock protein family (Hsp40) member C5 beta [K09525]
  HSP90AB1 (106485522): heat shock protein 90 alpha family class B member 1 [K04079]
  HSP90AA1 (106482967): heat shock protein 90 alpha family class A member 1 [K04079]
  HSPH1 (106500379): heat shock protein family H (Hsp110) member 1 [K09485]
  HSPA4L (106492023): heat shock protein family A (Hsp70) member 4 like [K09485]
  BAG1 (106492895): BCL2 associated athanogene 1 [K09555]
  BAG2 (106492537): BCL2 associated athanogene 2 [K09556]
  CRYAA (106483659): crystallin alpha A [K09541]
  CRYAB (106495949): crystallin alpha B [K09542]
  YOD1 (106490991): YOD1 deubiquitinase [K13719; EC 3.1.2.-]
  PLAA (106487886): phospholipase A2 activating protein [K14018]
  106490536: UV excision repair protein RAD23 homolog B-like [K10839]
  RAD23B (106493794): RAD23 homolog B, nucleotide excision repair protein [K10839]
  106485943: ubiquilin-1-like [K04523]
  106482750: ubiquilin-1-like [K04523]
  UBQLN4 (106492307): ubiquilin 4 [K04523]
  NGLY1 (106483561): N-glycanase 1 [K01456; EC 3.5.1.52]
  ATXN3 (106482930): ataxin 3 [K11863; EC 3.4.22.-]
  UBE4B (106498996): ubiquitination factor E4B [K10597; EC 2.3.2.27]
  EIF2AK3 (106484898): eukaryotic translation initiation factor 2 alpha kinase 3 [K08860; EC 2.7.11.1]
  EIF2S1 (106482792): eukaryotic translation initiation factor 2 subunit alpha [K03237]
  NFE2L2 (106499267): nuclear factor, erythroid 2 like 2 [K05638]
  ATF4 (106488703): activating transcription factor 4 [K04374]
  BCL2 (106482986): BCL2, apoptosis regulator [K02161]
  ATF6 (106499712): activating transcription factor 6 [K09054]
  WFS1 (106498757): wolframin ER transmembrane glycoprotein [K14020]
  MBTPS1 (106483180): membrane bound transcription factor peptidase, site 1 [K08653; EC 3.4.21.112]
  MBTPS2 (106492099): membrane bound transcription factor peptidase, site 2 [K07765; EC 3.4.24.85]
  106492738: uncharacterized LOC106492738 [K09027]
  106492739: uncharacterized LOC106492739 [K09027]
  ERN1 (106493134): endoplasmic reticulum to nucleus signaling 1 [K08852; EC 2.7.11.1, 3.1.26.-]
  ERN2 (106486197): endoplasmic reticulum to nucleus signaling 2 [K08852; EC 2.7.11.1, 3.1.26.-]
  TRAF2 (106494252): TNF receptor associated factor 2 [K03173; EC 2.3.2.27]
  MAP3K5 (106497979): mitogen-activated protein kinase kinase kinase 5 [K04426; EC 2.7.11.25]
  MAPK9 (106493457): mitogen-activated protein kinase 9 [K04440; EC 2.7.11.24]
  MAPK10 (106496655): mitogen-activated protein kinase 10 [K04440; EC 2.7.11.24]
  MAPK8 (106497812): mitogen-activated protein kinase 8 [K04440; EC 2.7.11.24]
  BAK1 (106483956): BCL2 antagonist/killer 1 [K14021]
  CAPN1 (106494368): calpain 1 [K01367; EC 3.4.22.52]
  CAPN11 (106485511): calpain 11 [K01367; EC 3.4.22.52]
  CAPN2 (106482724): calpain 2 [K03853; EC 3.4.22.53]
  MARCH6 (106492757): membrane associated ring-CH-type finger 6 [K10661; EC 2.3.2.27]
  UBE2J1 (106489744): ubiquitin conjugating enzyme E2 J1 [K10578; EC 2.3.2.23]
  UBE2J2 (106495575): ubiquitin conjugating enzyme E2 J2 [K04554; EC 2.3.2.23]
  UBE2G1 (106493365): ubiquitin conjugating enzyme E2 G1 [K10575; EC 2.3.2.23]
  UBE2G2 (106485609): ubiquitin conjugating enzyme E2 G2 [K04555; EC 2.3.2.23]
  SYVN1 (106485370): synoviolin 1 [K10601; EC 2.3.2.27]
  RNF185 (106486329): ring finger protein 185 [K10666; EC 2.3.2.27]
  SEL1L (106482905): SEL1L ERAD E3 ligase adaptor subunit [K14026]
  HERPUD1 (106489462): homocysteine inducible ER protein with ubiquitin like domain 1 [K14027]
  AMFR (106490071): autocrine motility factor receptor [K10636; EC 2.3.2.36]
  STUB1 (106500018): STIP1 homology and U-box containing protein 1 [K09561; EC 2.3.2.27]
  UBE2D3 (106491972): ubiquitin conjugating enzyme E2 D3 [K06689; EC 2.3.2.23]
  UBE2D1 (106498579): ubiquitin conjugating enzyme E2 D1 [K06689; EC 2.3.2.23]
  UBE2D2 (106494314): ubiquitin conjugating enzyme E2 D2 [K06689; EC 2.3.2.23]
  PARK2 (106486766): parkin RBR E3 ubiquitin protein ligase [K04556; EC 2.3.2.31]
  RBX1 (106488968): ring-box 1 [K03868; EC 2.3.2.32]
  CUL1 (106495275): cullin 1 [K03347]
  SKP1 (106487187): S-phase kinase associated protein 1 [K03094]
  FBXO2 (106482472): F-box protein 2 [K10099]
  106482440: F-box only protein 6-like [K10100]

Name of this pathway: Protein processing in endoplasmic reticulum - Apteryx mantelli mantelli (North Island brown kiwi)
KEGG pathway aam04141
Class: Genetic Information Processing > Folding, sorting and degradation
